Organism: Endocarpon pusillum. Proteins placed by automatic annotation (unreviewed entries).

Member: phosphatidylethanolamine N-methyltransferase (EC 2.1.1.17). Genes: CHO2 (GJ744_011332, A0A8H7AU52)
  a 1,2-diacyl-sn-glycero-3-phosphoethanolamine + S-adenosyl-L-methionine = a 1,2-diacyl-sn-glycero-3-phospho-N-methylethanolamine + S-adenosyl-L-homocysteine + H(+) [RHEA:11164]
Member: phosphatidyl-N-methylethanolamine N-methyltransferase (EC 2.1.1.71). Genes: GJ744_000488 (A0A8H7E1A3)
  a 1,2-diacyl-sn-glycero-3-phospho-N-methylethanolamine + S-adenosyl-L-methionine = a 1,2-diacyl-sn-glycero-3-phospho-N,N-dimethylethanolamine + S-adenosyl-L-homocysteine + H(+) [RHEA:32735]
  a 1,2-diacyl-sn-glycero-3-phospho-N,N-dimethylethanolamine + S-adenosyl-L-methionine = a 1,2-diacyl-sn-glycero-3-phosphocholine + S-adenosyl-L-homocysteine + H(+) [RHEA:32739]

Pathway: phosphatidylcholine biosynthesis (phospholipid metabolism) in Endocarpon pusillum.
